# Cellular respiration > oxidative phosphorylation > NADH dehydrogenase complex > non-core modules > alpha subcomplex > component NDUFA12

Organism: Punica granatum
Source: MapMan bin assignment (PLAZA 5.0)

Genes assigned to this bin (1):
- PGR042G0220

Identifier: 2.4.1.4.1.9
Parent bin: Cellular respiration > oxidative phosphorylation > NADH dehydrogenase complex > non-core modules > alpha subcomplex
